A KEGG organism pathway
Organism: Micromonospora halotolerans (Prokaryotes > Bacteria > Actinomycetota > Micromonospora)
Derived from the reference map by orthology, which does not show that the pathway is active here.

Reaction sequence 1:
Step 1: D-Galactose <=> alpha-D-Galactose (R10619, EC 5.1.3.3). Catalysed by aldose 1-epimerase: RMN56_08990.
Step 2: alpha-D-Galactose => alpha-D-Galactose 1-phosphate. ATP + alpha-D-Galactose <=> ADP + alpha-D-Galactose 1-phosphate (R01092, EC 2.7.1.6). Catalysed by galactokinase: galK (RMN56_07880).
Step 3: alpha-D-Galactose 1-phosphate + UDP-glucose <=> UDP-alpha-D-galactose + D-Glucose 1-phosphate. UDP-glucose + alpha-D-Galactose 1-phosphate <=> D-Glucose 1-phosphate + UDP-alpha-D-galactose (R00955, EC 2.7.7.12). Catalysed by UDPglucose--hexose-1-phosphate uridylyltransferase: galT (RMN56_16015).
Step 4: UDP-alpha-D-galactose <=> UDP-glucose. UDP-glucose <=> UDP-alpha-D-galactose (R00291, EC 5.1.3.2). Catalysed by UDP-glucose 4-epimerase: RMN56_01480, galE (RMN56_07875), RMN56_14585.

Further reactions:
* D-Galactonate => 2-Dehydro-3-deoxy-D-galactonate. D-Galactonate <=> 2-Dehydro-3-deoxy-D-galactonate + H2O (R03033, EC 4.2.1.6). Catalysed by galactonate dehydratase: dgoD (RMN56_26065).
* D-Tagatose 6-phosphate <=> D-Tagatose 1,6-bisphosphate. D-Tagatose 6-phosphate + ATP <=> D-Tagatose 1,6-bisphosphate + ADP (R03236, EC 2.7.1.11). Catalysed by ATP-dependent phosphofructokinase / diphosphate-dependent phosphofructokinase: RMN56_20465.
* alpha-D-Glucose <=> alpha-D-Glucose 6-phosphate. ATP + alpha-D-Glucose <=> ADP + alpha-D-Glucose 6-phosphate (R01786, EC 2.7.1.2). Catalysed by glucokinase: RMN56_28005, RMN56_28115, RMN56_04755, RMN56_13835, RMN56_20405.
* Galactan => D-Galactose. Galactan + H2O <=> D-Galactose + Galactan (R01105, EC 3.2.1.23). Catalysed by beta-galactosidase: RMN56_29440, RMN56_29660, RMN56_02685.
* alpha-D-Galactosyl-(1->3)-1D-myo-inositol <=> D-Galactose + myo-Inositol. alpha-D-Galactosyl-(1->3)-1D-myo-inositol + H2O <=> myo-Inositol + D-Galactose (R01194, EC 3.2.1.22). Catalysed by alpha-galactosidase: RMN56_02705.
* Raffinose => Sucrose. Raffinose + H2O <=> D-Galactose + Sucrose (R01103, EC 3.2.1.22). Catalysed by alpha-galactosidase: RMN56_02705.
* Sucrose => D-Glucose + D-Fructose. Sucrose + H2O <=> D-Fructose + D-Glucose (R00801, EC 3.2.1.20). Catalysed by alpha-glucosidase: RMN56_29630, RMN56_31000, RMN56_07810, RMN56_07835, RMN56_17520.
* Melibiose => D-Galactose + D-Glucose. Melibiose + H2O <=> D-Galactose + D-Glucose (R01101, EC 3.2.1.22). Catalysed by alpha-galactosidase: RMN56_02705.
* Stachyose => D-Galactose + Raffinose. Stachyose + H2O <=> Raffinose + D-Galactose (R03634, EC 3.2.1.22). Catalysed by alpha-galactosidase: RMN56_02705.
* D-Gal alpha 1->6D-Gal alpha 1->6D-Glucose => Melibiose + D-Galactose. D-Gal alpha 1->6D-Gal alpha 1->6D-Glucose + H2O <=> D-Galactose + Melibiose (R05549, EC 3.2.1.22). Catalysed by alpha-galactosidase: RMN56_02705.
* D-Glucose 1-phosphate <=> UDP-glucose. UTP + D-Glucose 1-phosphate <=> Diphosphate + UDP-glucose (R00289, EC 2.7.7.9). Catalysed by UTP--glucose-1-phosphate uridylyltransferase: RMN56_08090.
* D-Glucose 1-phosphate <=> alpha-D-Glucose 6-phosphate (R00959, EC 5.4.2.2). Catalysed by phosphoglucomutase: pgm (RMN56_01505).
* 3-beta-D-Galactosyl-sn-glycerol <=> Glycerol + D-Galactose. 3-beta-D-Galactosyl-sn-glycerol + H2O <=> D-Galactose + Glycerol (R01104, EC 3.2.1.22). Catalysed by alpha-galactosidase: RMN56_02705.
* Epimelibiose <=> D-Mannose + D-Galactose. Epimelibiose + H2O <=> D-Mannose + D-Galactose (R01329, EC 3.2.1.22). Catalysed by alpha-galactosidase: RMN56_02705.
* Melibiitol <=> D-Sorbitol + D-Galactose. Melibiitol + H2O <=> D-Sorbitol + D-Galactose (R02926, EC 3.2.1.22). Catalysed by alpha-galactosidase: RMN56_02705.

The pathway described above: Galactose metabolism - Micromonospora halotolerans
KEGG pathway mhaw00052
Class: Metabolism > Carbohydrate metabolism

Modules complete in this genome:
* Galactose degradation, Leloir pathway, galactose => alpha-D-glucose-1P (M00632)
* UDP-Gal biosynthesis, Gal => UDP-Gal (M00554)
